MapMan bin: Lipid metabolism > lipid trafficking > endoplasmic reticulum-plastid lipid transfer > phospholipid transverse translocation > ALA-ALIS flippase complex
Species: Phyllostachys edulis
Database: MapMan bin assignment (PLAZA 5.0)
Identifier: 5.8.2.1.1
Parent bin: Lipid metabolism > lipid trafficking > endoplasmic reticulum-plastid lipid transfer > phospholipid transverse translocation
Child terms with annotated genes: Lipid metabolism > lipid trafficking > endoplasmic reticulum-plastid lipid transfer > phospholipid transverse translocation > ALA-ALIS flippase complex > P4-type ATPase component ALA (16); Lipid metabolism > lipid trafficking > endoplasmic reticulum-plastid lipid transfer > phospholipid transverse translocation > ALA-ALIS flippase complex > regulatory component ALIS (13)

Lipid metabolism > lipid trafficking > endoplasmic reticulum-plastid lipid transfer > phospholipid transverse translocation > ALA-ALIS flippase complex > P4-type ATPase component ALA (16):
- PH02Gene32523
- PH02Gene12412
- PH02Gene44545
- PH02Gene15926
- PH02Gene36315
- PH02Gene46398
- PH02Gene39114
- PH02Gene16020
- PH02Gene30366
- PH02Gene43895
- PH02Gene11496
- PH02Gene17131
- PH02Gene12199
- PH02Gene19436
- PH02Gene46876
- PH02Gene46969

Lipid metabolism > lipid trafficking > endoplasmic reticulum-plastid lipid transfer > phospholipid transverse translocation > ALA-ALIS flippase complex > regulatory component ALIS (13):
PH02Gene39985 PH02Gene15212 PH02Gene36823 PH02Gene00914 PH02Gene24185 PH02Gene36766 PH02Gene21592 PH02Gene31706 PH02Gene22442 PH02Gene36149 PH02Gene33297 PH02Gene09327 PH02Gene04522
